L-proline biosynthesis in Nocardioides ganghwensis

Class: Amino-acid biosynthesis. Proteins placed by automatic annotation (unreviewed entries).

Sub-pathway: L-glutamate 5-semialdehyde from L-glutamate
Step 1 of 2: glutamate 5-kinase (EC 2.7.2.11). Genes: proB (EUA07_18010, A0A4Q2S8S2)
  L-glutamate + ATP = L-glutamyl 5-phosphate + ADP [RHEA:14877]
Step 2 of 2: glutamate-5-semialdehyde dehydrogenase (EC 1.2.1.41). Genes: proA (EUA07_03110, A0A4Q2SFU9)
  L-glutamate 5-semialdehyde + phosphate + NADP(+) = L-glutamyl 5-phosphate + NADPH + H(+) [RHEA:19541]

Sub-pathway: L-proline from L-glutamate 5-semialdehyde
Step 1 of 1: pyrroline-5-carboxylate reductase (EC 1.5.1.2). Genes: proC (EUA07_09240, A0A4Q2SCU0)
  L-proline + NAD(+) = (S)-1-pyrroline-5-carboxylate + NADH + 2 H(+) [RHEA:14105]
  L-proline + NADP(+) = (S)-1-pyrroline-5-carboxylate + NADPH + 2 H(+) [RHEA:14109]

Not placed at a step:
Other members. Genes: rocD (EUA07_03080, A0A4Q2SIS6)
